A KEGG organism pathway
Organism: Drosophila yakuba (Eukaryotes > Animals > Insects > Diptera)
Derived from the reference map by orthology, which does not show that the pathway is active here.

Genes:
* Dyak_GE10364: uncharacterized protein [K03353]
* Dyak_GE10480: uncharacterized protein [K10612]
* Dyak_GE10883: uncharacterized protein [K03358]
* Dyak_GE10965: uncharacterized protein, isoform A [K10601; EC 2.3.2.27]
* Dyak_RpS27A (Dyak_GE11312): RpS27A [K02977]
* Dyak_GE11566: uncharacterized protein [K03094]
* Dyak_GE11881: uncharacterized protein [K04678; EC 2.3.2.26]
* Dyak_GE11967: uncharacterized protein [K10597; EC 2.3.2.27]
* Dyak_GE12570: uncharacterized protein [K10686; EC 6.2.1.64]
* Dyak_GE12835: uncharacterized protein, isoform A [K10688; EC 2.3.2.23, 2.3.2.25]
* Dyak_GE12873: uncharacterized protein [K03871]
* Dyak_GE12924: uncharacterized protein [K03870]
* Dyak_GE13132: uncharacterized protein, isoform A [K10571]
* Dyak_GE13310: uncharacterized protein [K03355]
* Dyak_GE13339: uncharacterized protein, isoform A [K20217; EC 2.3.2.23]
* Dyak_GE13476: uncharacterized protein [K03094]
* Dyak_GE13508: uncharacterized protein, isoform A [K10611]
* Dyak_Elongin-C (Dyak_GE13845): Elongin-C, isoform A [K03872]
* Dyak_GE13910: uncharacterized protein [K10599; EC 2.3.2.27]
* Dyak_UbcD10 (Dyak_GE13957): UbcD10 [K04552; EC 2.3.2.23]
* Dyak_GE13958: uncharacterized protein [K12456]
* Dyak_GE13990: uncharacterized protein [K03357]
* Dyak_GE14044: uncharacterized protein [K10596; EC 2.3.2.27]
* Dyak_GE14073: uncharacterized protein [K10598; EC 5.2.1.8]
* Dyak_Iap2 (Dyak_GE14118): Iap2 [K16060]
* Dyak_GE14353: uncharacterized protein [K03349]
* Dyak_GE14390: uncharacterized protein [K10589; EC 2.3.2.26]
* Dyak_GE15167: uncharacterized protein [K10575; EC 2.3.2.23]
* Dyak_GE15576: uncharacterized protein [K10583; EC 2.3.2.23]
* Dyak_GE15816: uncharacterized protein, isoform B [K03351]
* Dyak_GE16046: uncharacterized protein [K03348]
* Dyak_GE16073: uncharacterized protein, isoform D [K10577]
* Dyak_GE16472: uncharacterized protein [K08770]
* Dyak_GE16630: uncharacterized protein [K03868; EC 2.3.2.32]
* Dyak_skpA (Dyak_GE16631): skpA [K03094]
* Dyak_GE16759: uncharacterized protein [K03354]
* Dyak_GE16840: uncharacterized protein [K03364]
* Dyak_GE16958: uncharacterized protein [K10582; EC 2.3.2.23]
* Dyak_GE17005: uncharacterized protein [K20217; EC 2.3.2.23]
* Dyak_GE17114: uncharacterized protein [K10580; EC 2.3.2.23]
* Dyak_GE17209: uncharacterized protein [K10592; EC 2.3.2.26]
* Dyak_crl (Dyak_GE17278): crl [K04555; EC 2.3.2.23]
* Dyak_GE17475: uncharacterized protein [K03175; EC 2.3.2.27]
* Dyak_GE17485: uncharacterized protein, isoform D [K10576; EC 2.3.2.23]
* Dyak_GE17550: uncharacterized protein [K20217; EC 2.3.2.23]
* Dyak_GE17622: uncharacterized protein [K03868; EC 2.3.2.32]
* Dyak_GE17877: uncharacterized protein [K10595; EC 2.3.2.26]
* Dyak_GE17900: uncharacterized protein [K05633; EC 2.3.2.26]
* Dyak_GE18016: uncharacterized protein, isoform C [K08770]
* Dyak_RpL40 (Dyak_GE18276): RpL40 [K02927]
* Dyak_GE18372: uncharacterized protein [K10582; EC 2.3.2.23]
* Dyak_GE18442: uncharacterized protein, isoform A [K10144; EC 2.3.2.27]
* Dyak_CHIP (Dyak_GE18461): CHIP [K09561; EC 2.3.2.27]
* Dyak_GE18939: uncharacterized protein [K02977]
* Dyak_GE19156: uncharacterized protein, isoform A [K03347]
* Dyak_GE19255: uncharacterized protein, isoform B [K04706; EC 2.3.2.-]
* Dyak_GE19410: uncharacterized protein, isoform C [K03869]
* Dyak_GE19673: uncharacterized protein [K07868]
* Dyak_GE19830: uncharacterized protein, isoform F [K02207; EC 2.3.2.23]
* Dyak_GE19881: uncharacterized protein [K04506; EC 2.3.2.27]
* Dyak_GE19882: uncharacterized protein [K04506; EC 2.3.2.27]
* Dyak_GE19920: uncharacterized protein, isoform D [K10591; EC 2.3.2.26]
* Dyak_GE20083: uncharacterized protein, isoform A [K03347]
* Dyak_GE20227: uncharacterized protein [K10587; EC 2.3.2.26]
* Dyak_GE20372: uncharacterized protein [K10685; EC 6.2.1.45]
* Dyak_GE20433: uncharacterized protein [K03350]
* Dyak_GE20579: uncharacterized protein [K04552; EC 2.3.2.23]
* Dyak_GE20631: uncharacterized protein, isoform A [K10260]
* Dyak_GE20679: uncharacterized protein, isoform A [K06689; EC 2.3.2.23]
* Dyak_GE20742: uncharacterized protein [K04707; EC 2.3.2.27]
* Dyak_GE20798: uncharacterized protein, isoform A [K10588; EC 2.3.2.26]
* Dyak_GE20867: uncharacterized protein [K04649; EC 2.3.2.23]
* Dyak_GE21084: uncharacterized protein [K03868; EC 2.3.2.32]
* Dyak_GE21143: uncharacterized protein, isoform B [K10615; EC 2.3.2.26]
* Dyak_GE21328: uncharacterized protein [K10579; EC 2.3.2.34]
* Dyak_ida (Dyak_GE21389): ida [K03352]
* Dyak_GE21464: uncharacterized protein [K03363]
* Dyak_GE21906: uncharacterized protein [K06688; EC 2.3.2.23]
* Dyak_GE22126: uncharacterized protein [K03178; EC 6.2.1.45]
* Dyak_GE22254: uncharacterized protein, isoform D [K02207; EC 2.3.2.23]
* Dyak_GE22287: uncharacterized protein, isoform A [K16061]
* Dyak_GE22356: uncharacterized protein, isoform B [K04556; EC 2.3.2.31]
* Dyak_GE23121: uncharacterized protein, isoform A [K16061]
* Dyak_GE23323: uncharacterized protein [K10609]
* Dyak_GE23390: uncharacterized protein, isoform A [K10600; EC 2.3.2.27]
* Dyak_GE23936: uncharacterized protein, isoform B [K10581; EC 2.3.2.24]
* Dyak_GE24416: uncharacterized protein [K10575; EC 2.3.2.23]
* Dyak_GE24443: uncharacterized protein [K25228]
* Dyak_GE24516: uncharacterized protein [K10684; EC 6.2.1.45]
* Dyak_GE24553: uncharacterized protein [K10576; EC 2.3.2.23]
* Dyak_GE24690: uncharacterized protein, isoform B [K10586; EC 2.3.2.23]
* Dyak_GE24708: uncharacterized protein, isoform A [K10606; EC 2.3.2.27]
* Dyak_hyd (Dyak_GE24745): hyd [K10593; EC 2.3.2.26]
* Dyak_GE24917: uncharacterized protein [K10580; EC 2.3.2.23]
* Dyak_GE25013: uncharacterized protein [K03362]
* Dyak_GE25062: uncharacterized protein [K03873]
* Dyak_GE25265: uncharacterized protein [K04554; EC 2.3.2.23]
* Dyak_GE25319: uncharacterized protein [K10573; EC 2.3.2.23]
* Dyak_GE25331: uncharacterized protein, isoform D [K10590; EC 2.3.2.26]
* Dyak_GE25359: uncharacterized protein [K03875]
* Dyak_GE25785: uncharacterized protein [K04552; EC 2.3.2.23]
* Dyak_GE26109: uncharacterized protein, isoform E [K10456]
* Dyak_GE26244: uncharacterized protein [K10610]
* Dyak_eff (Dyak_GE26430): eff [K06689; EC 2.3.2.23]
* Dyak_GE28149: uncharacterized protein [K04556; EC 2.3.2.31]
* Dyak_GE28233: uncharacterized protein [K03094]
* Dyak_GE28646: uncharacterized protein [K03094]
* Dyak_GE28986: uncharacterized protein [K03364]

Name of this pathway: Ubiquitin mediated proteolysis - Drosophila yakuba
KEGG pathway dya04120
Class: Genetic Information Processing > Folding, sorting and degradation
